Organism: Oryza brachyantha
Source: MapMan bin assignment (PLAZA 5.0)

Genes assigned to this bin (1):
- OB01G45540

MapMan bin: External stimuli response > salinity > SOS (Salt Overly Sensitive) signalling pathway > regulatory factor (SOS5)
Identifier: 26.6.1.4
Parent bin: External stimuli response > salinity > SOS (Salt Overly Sensitive) signalling pathway
